Alanine and Aspartate Metabolism in Methylacidiphilum infernorum V4
Subsystem of EMBL GEMs Methylacidiphilum infernorum V4, a genome-scale metabolic model of Methylacidiphilum infernorum V4. It holds 5 reactions and 7 genes.
The model file names no subsystems; reactions are grouped by the subsystem or pathway that their identifiers have in BiGG, VMH, KEGG or MetaCyc, so a group may be only a fragment of its pathway.

1. Alanine racemase, EC 5.1.1.1
   L-Alanine ⇌ D-Alanine  (cytosol)
   Genes: WP_012462412.1

2. L-alanine transaminase, EC 2.6.1.2
   2-Oxoglutarate + L-Alanine ⇌ L-Glutamate + Pyruvate  (cytosol)
   Genes: WP_012463005.1 or WP_048810072.1

3. Aspartate transaminase, EC 2.6.1.1
   2-Oxoglutarate + L-Aspartate ⇌ L-Glutamate + Oxaloacetate  (cytosol)
   Genes: WP_012462623.1 or WP_048810072.1 or WP_048810210.1

4. Aspartate semialdehyde dehydrogenase  irreversible, EC 1.2.1.11
   4-Phospho-L-aspartate + H+ + NADPH → L-Aspartate 4-semialdehyde + NADP+ + Phosphate  (cytosol)
   Genes: WP_048810492.1

5. L-aspartate oxidase, EC 1.4.3.2
   L-Aspartate + H2O + O2 → Hydrogen peroxide + Ammonium + Oxaloacetate  (cytosol)
   Genes: WP_012463264.1

Genes: WP_012462412.1, WP_012463005.1, WP_048810072.1, WP_048810492.1, WP_012463264.1, WP_012462623.1, WP_048810210.1